Organism: Aeromonas molluscorum 848. Proteins placed by automatic annotation (unreviewed entries).

Sub-pathway: D-glyceraldehyde 3-phosphate and acetaldehyde from 2-deoxy-alpha-D-ribose 1-phosphate
Step 2 of 2: deoxyribose-phosphate aldolase (EC 4.1.2.4). Genes: deoC (G113_16893, R1H013)
  2-deoxy-D-ribose 5-phosphate = D-glyceraldehyde 3-phosphate + acetaldehyde [RHEA:12821]

Pathway: 2-deoxy-D-ribose 1-phosphate degradation (carbohydrate degradation) in Aeromonas molluscorum 848.
